# Multi-process regulation > phosphatidylinositol and inositol phosphate system > biosynthesis > inositol phosphate kinase activities > inositol trisphosphate kinase (ITPK4)

Organism: Punica granatum
Source: MapMan bin assignment (PLAZA 5.0)

Genes assigned to this bin (1):
- PGR042G1380

Identifier: 27.5.1.5.4
Parent bin: Multi-process regulation > phosphatidylinositol and inositol phosphate system > biosynthesis > inositol phosphate kinase activities
